TRNA-queuosine biosynthesis in Sphaerospermopsis reniformis

Class: tRNA modification. Proteins placed by automatic annotation (unreviewed entries).

Member: preQ1 synthase (EC 1.7.1.13). Genes: queF (SR1949_21430, A0A479ZZN6)
  7-aminomethyl-7-carbaguanine + 2 NADP(+) = 7-cyano-7-carbaguanine + 2 NADPH + 3 H(+) [RHEA:13409]
Member: tRNA-guanosine(34) preQ1 transglycosylase (EC 2.4.2.29). Genes: tgt (SR1949_49940, A0A480A831)
  7-aminomethyl-7-carbaguanine + guanosine(34) in tRNA = 7-aminomethyl-7-carbaguanosine(34) in tRNA + guanine [RHEA:24104]
Member: S-adenosylmethionine:tRNA ribosyltransferase-isomerase (EC 2.4.99.17). Genes: queA (SR1949_36460, A0A480A0T4)
  7-aminomethyl-7-carbaguanosine(34) in tRNA + S-adenosyl-L-methionine = epoxyqueuosine(34) in tRNA + adenine + L-methionine + 2 H(+) [RHEA:32155]
Member: epoxyqueuosine reductase (EC 1.17.99.6). Genes: queG (SR1949_40010, A0A480A316)
  epoxyqueuosine(34) in tRNA + AH2 = queuosine(34) in tRNA + A + H2O [RHEA:32159]
